Ubiquinone and other terpenoid-quinone biosynthesis - Bartonella apihabitans
KEGG pathway bapa00130
Organism: Bartonella apihabitans (Prokaryotes > Bacteria > Alphaproteobacteria > Bartonella)
Genes are placed on KEGG's reference pathway by orthology. The organism may not use every step.
Class: Metabolism > Metabolism of cofactors and vitamins

[Ubiquinone biosynthesis, prokaryotes, chorismate (+ polyprenyl-PP) => ubiquinol (module M00117, partly present)]
Step 1: Chorismate <=> 4-Hydroxybenzoate. Reaction R01302. No gene is listed for this step.
Step 2: 4-Hydroxybenzoate + all-trans-Polyprenyl diphosphate => 4-Hydroxy-3-polyprenylbenzoate. all-trans-Polyprenyl diphosphate + 4-Hydroxybenzoate <=> 4-Hydroxy-3-polyprenylbenzoate + Diphosphate (R05000, EC 2.5.1.39). Catalysed by 4-hydroxybenzoate polyprenyltransferase: BBC0178_006940.
Step 3: 4-Hydroxy-3-polyprenylbenzoate => 2-Polyprenylphenol. Reaction R04985. No gene is listed for this step.
Step 4: 2-Polyprenylphenol => 2-Polyprenyl-6-hydroxyphenol. Reaction R08768. No gene is listed for this step.
Step 5: 2-Polyprenyl-6-hydroxyphenol => 2-Polyprenyl-6-methoxyphenol. 2-Polyprenyl-6-hydroxyphenol + S-Adenosyl-L-methionine <=> 2-Polyprenyl-6-methoxyphenol + S-Adenosyl-L-homocysteine (R08769, EC 2.1.1.222). Catalysed by 2-polyprenyl-6-hydroxyphenyl methylase / 3-demethylubiquinone-9 3-methyltransferase: BBC0178_006330.
Step 6: 2-Polyprenyl-6-methoxyphenol => 2-Methoxy-6-all-trans-polyprenyl-1,4-benzoquinol. 2-Polyprenyl-6-methoxyphenol + Oxygen <=> 2-Methoxy-6-all-trans-polyprenyl-1,4-benzoquinol + H2O (R12658, EC 1.14.13.-). Catalysed by 2-octaprenyl-6-methoxyphenol hydroxylase: BBC0178_010120, BBC0178_021930.
Step 7: 2-Methoxy-6-all-trans-polyprenyl-1,4-benzoquinol => 5-Methoxy-2-methyl-3-(all-trans-polyprenyl)benzene-1,4-diol. S-Adenosyl-L-methionine + 2-Methoxy-6-all-trans-polyprenyl-1,4-benzoquinol <=> S-Adenosyl-L-homocysteine + 5-Methoxy-2-methyl-3-(all-trans-polyprenyl)benzene-1,4-diol (R09737, EC 2.1.1.201). Catalysed by demethylmenaquinone methyltransferase / 2-methoxy-6-polyprenyl-1,4-benzoquinol methylase: BBC0178_002050.
Step 8: 5-Methoxy-2-methyl-3-(all-trans-polyprenyl)benzene-1,4-diol => 3-Demethylubiquinol. Reaction R12067. No gene is listed for this step.
Step 9: 3-Demethylubiquinol => Ubiquinol. S-Adenosyl-L-methionine + 3-Demethylubiquinol <=> S-Adenosyl-L-homocysteine + Ubiquinol (R12657, EC 2.1.1.64). Catalysed by 2-polyprenyl-6-hydroxyphenyl methylase / 3-demethylubiquinone-9 3-methyltransferase: BBC0178_006330.

[Further reactions]
  Demethylmenaquinol => Menaquinol. Demethylmenaquinol + S-Adenosyl-L-methionine <=> Menaquinol + S-Adenosyl-L-homocysteine (R09736, EC 2.1.1.163). Catalysed by demethylmenaquinone methyltransferase / 2-methoxy-6-polyprenyl-1,4-benzoquinol methylase: BBC0178_002050.
  2-Polyprenyl-6-methoxyphenol + Oxygen <=> 2-Polyprenyl-6-methoxy-1,4-benzoquinone + H2O (R08773, EC 1.14.13.-). Catalysed by 2-octaprenyl-6-methoxyphenol hydroxylase: BBC0178_010120, BBC0178_021930.
  2-Polyprenyl-6-methoxy-1,4-benzoquinone + S-Adenosyl-L-methionine <=> 2-Polyprenyl-3-methyl-6-methoxy-1,4-benzoquinone + S-Adenosyl-L-homocysteine (R08774). Catalysed by demethylmenaquinone methyltransferase / 2-methoxy-6-polyprenyl-1,4-benzoquinol methylase: BBC0178_002050.
